Fatty acid biosynthesis in Thermotoga sp. (strain RQ2)
Subsystem of Path2Models BMID000000140437, a genome-scale metabolic model of Thermotoga sp. (strain RQ2). It holds 41 reactions and 6 genes.
The model assigns no subsystems; reactions are grouped by the KEGG pathway of their KEGG reaction, so a group may be only a fragment of its pathway. Arrows are two-way because the pipeline did not curate directions.

1. Hexadecanoyl-[acyl-carrier protein]:malonyl-CoA C-acyltransferase(decarboxylating, oxoacyl- and enoyl-reducing) (MNXR1835_i), EC 1.3.1.9, 2.3.1.86
   H(+) + NADH(2-) + trans-Hexadec-2-enoyl-[acp] ⇌ NAD(+) + palmitoyl-[acyl-carrier protein]  (intracellular)
   Genes: TRQ2_0126

2. R07762 (MNXR36453_i), EC 2.3.1.179, 2.3.1.199, 2.3.1.41
   CO(2) + 3-Oxostearoyl-[acp] + holo-[acyl-carrier protein] ⇌ carboxyacetyl-[acyl-carrier protein] + palmitoyl-[acyl-carrier protein]  (intracellular)
   Genes: TRQ2_0124

3. Hexadecanoyl-[acyl-carrier protein:malonyl-CoA C-acyltransferase(decarboxylating, oxoacyl- and enoyl-reducing and thioester-hydrolysing) (MNXR1836_i), EC 1.3.1.10, 2.3.1.85
   H(+) + trans-Hexadec-2-enoyl-[acp] + NADPH ⇌ NADP(+) + palmitoyl-[acyl-carrier protein]  (intracellular)
   Genes: TRQ2_0126

4. R07763 (MNXR192_i), EC 1.1.1.100
   H(+) + 3-Oxostearoyl-[acp] + NADPH ⇌ 3-Hydroxyoctadecanoyl-[acp] + NADP(+)  (intracellular)
   Genes: TRQ2_1110 or TRQ2_1646

5. R07764 (MNXR148_i), EC 4.2.1.134
   H2O + (2E)-Octadecenoyl-[acp] ⇌ 3-Hydroxyoctadecanoyl-[acp]  (intracellular)
   Genes: TRQ2_0125

6. (3R)-3-Hydroxypalmitoyl-[acyl-carrier-protein]:NADP+ oxidoreductase (MNXR190_i), EC 1.1.1.100, 2.3.1.85, 2.3.1.86
   H(+) + 3-oxopalmitoyl-[acyl-carrier protein] + NADPH ⇌ (3R)-3-Hydroxypalmitoyl-[acyl-carrier protein] + NADP(+)  (intracellular)
   Genes: TRQ2_1110 or TRQ2_1646

7. (3R)-3-Hydroxypalmitoyl-[acyl-carrier-protein] hydro-lyase (MNXR146_i), EC 2.3.1.85, 2.3.1.86, 4.2.1.59, 4.2.1.61
   H2O + trans-Hexadec-2-enoyl-[acp] ⇌ (3R)-3-Hydroxypalmitoyl-[acyl-carrier protein]  (intracellular)
   Genes: TRQ2_0125

8. (3R)-3-Hydroxytetradecanoyl-[acyl-carrier-protein]:NADP+ oxidoreductase (MNXR188_i), EC 1.1.1.100, 2.3.1.85, 2.3.1.86
   H(+) + 3-Oxotetradecanoyl-[acp] + NADPH ⇌ (3R)-3-Hydroxytetradecanoyl-[acyl-carrier protein] + NADP(+)  (intracellular)
   Genes: TRQ2_1110 or TRQ2_1646

9. (3R)-3-Hydroxypalmitoyl-[acyl-carrier-protein] hydro-lyase (MNXR144_i), EC 2.3.1.85, 2.3.1.86, 4.2.1.59, 4.2.1.61
   H2O + trans-Tetradec-2-enoyl-[acp] ⇌ (3R)-3-Hydroxytetradecanoyl-[acyl-carrier protein]  (intracellular)
   Genes: TRQ2_0125

10. (3R)-3-Hydroxydodecanoyl-[acyl-carrier-protein]:NADP+ oxidoreductase (MNXR186_i), EC 1.1.1.100, 2.3.1.85, 2.3.1.86
   H(+) + 3-Oxododecanoyl-[acp] + NADPH ⇌ (R)-3-Hydroxydodecanoyl-[acp] + NADP(+)  (intracellular)
   Genes: TRQ2_1110 or TRQ2_1646

11. (3R)-3-Hydroxybutanoyl-[acyl-carrier-protein] hydro-lyase (MNXR142_i), EC 2.3.1.85, 2.3.1.86, 4.2.1.58, 4.2.1.59, 4.2.1.60, 4.2.1.61
   H2O + trans-Dodec-2-enoyl-[acp] ⇌ (R)-3-Hydroxydodecanoyl-[acp]  (intracellular)
   Genes: TRQ2_0125

12. (3R)-3-Hydroxydecanoyl-[acyl-carrier-protein]:NADP+ oxidoreductase (MNXR185_i), EC 1.1.1.100, 2.3.1.85, 2.3.1.86
   H(+) + 3-Oxodecanoyl-[acp] + NADPH ⇌ (3R)-3-Hydroxydecanoyl-[acyl-carrier protein] + NADP(+)  (intracellular)
   Genes: TRQ2_1110 or TRQ2_1646

13. (3R)-3-Hydroxybutanoyl-[acyl-carrier-protein] hydro-lyase (MNXR141_i), EC 2.3.1.85, 2.3.1.86, 4.2.1.58, 4.2.1.59, 4.2.1.60, 4.2.1.61
   H2O + trans-Dec-2-enoyl-[acp] ⇌ (3R)-3-Hydroxydecanoyl-[acyl-carrier protein]  (intracellular)
   Genes: TRQ2_0125

14. (3R)-3-Hydroxyoctanoyl-[acyl-carrier-protein]:NADP+ oxidoreductase (MNXR196_i), EC 1.1.1.100, 2.3.1.85, 2.3.1.86
   H(+) + 3-Oxooctanoyl-[acp] + NADPH ⇌ (3R)-3-Hydroxyoctanoyl-[acyl-carrier protein] + NADP(+)  (intracellular)
   Genes: TRQ2_1110 or TRQ2_1646

15. (3R)-3-Hydroxybutanoyl-[acyl-carrier-protein] hydro-lyase (MNXR152_i), EC 2.3.1.85, 2.3.1.86, 4.2.1.58, 4.2.1.59, 4.2.1.61
   H2O + trans-Oct-2-enoyl-[acp] ⇌ (3R)-3-Hydroxyoctanoyl-[acyl-carrier protein]  (intracellular)
   Genes: TRQ2_0125

16. (3R)-3-Hydroxyhexanoyl-[acyl-carrier-protein]:NADP+ oxidoreductase (MNXR195_i), EC 1.1.1.100, 2.3.1.85, 2.3.1.86
   H(+) + 3-Oxohexanoyl-[acp] + NADPH ⇌ (R)-3-Hydroxyhexanoyl-[acp] + NADP(+)  (intracellular)
   Genes: TRQ2_1110 or TRQ2_1646

17. (3R)-3-Hydroxybutanoyl-[acyl-carrier-protein] hydro-lyase (MNXR151_i), EC 2.3.1.85, 2.3.1.86, 4.2.1.58, 4.2.1.59
   H2O + trans-Hex-2-enoyl-[acp] ⇌ (R)-3-Hydroxyhexanoyl-[acp]  (intracellular)
   Genes: TRQ2_0125

18. (3R)-3-Hydroxybutanoyl-[acyl-carrier protein]:NADP+ oxidoreductase (MNXR15709_i), EC 1.1.1.100, 2.3.1.85, 2.3.1.86
   H(+) + acetoacetyl-[acyl-carrier protein] + NADPH ⇌ NADP(+) + (3R)-3-Hydroxybutanoyl-[acyl-carrier protein]  (intracellular)
   Genes: TRQ2_1110 or TRQ2_1646

19. (3R)-3-Hydroxybutanoyl-[acyl-carrier-protein] hydro-lyase (MNXR7646_i), EC 4.2.1.58, 4.2.1.59
   H2O + But-2-enoyl-[acyl-carrier protein] ⇌ (3R)-3-Hydroxybutanoyl-[acyl-carrier protein]  (intracellular)
   Genes: TRQ2_0125

20. Tetradecanoyl-[acyl-carrier protein]:malonyl-CoA C-acyltransferase(decarboxylating, oxoacyl- and enoyl-reducing and thioester-hydrolysing) (MNXR1832_i), EC 1.3.1.10, 2.3.1.85
   H(+) + trans-Tetradec-2-enoyl-[acp] + NADPH ⇌ NADP(+) + myristoyl-[acyl-carrier protein]  (intracellular)
   Genes: TRQ2_0126

21. Tetradecanoyl-[acyl-carrier protein]:malonyl-CoA C-acyltransferase(decarboxylating, oxoacyl- and enoyl-reducing) (MNXR1831_i), EC 1.3.1.9, 2.3.1.86
   H(+) + NADH(2-) + trans-Tetradec-2-enoyl-[acp] ⇌ myristoyl-[acyl-carrier protein] + NAD(+)  (intracellular)
   Genes: TRQ2_0126

22. Tetradecanoyl-[acyl-carrier protein]:malonyl-[acyl-carrier-protein] C-acyltransferase (decarboxylating) (MNXR36129_i), EC 2.3.1.179, 2.3.1.180, 2.3.1.41, 2.3.1.85, 2.3.1.86
   CO(2) + 3-oxopalmitoyl-[acyl-carrier protein] + holo-[acyl-carrier protein] ⇌ carboxyacetyl-[acyl-carrier protein] + myristoyl-[acyl-carrier protein]  (intracellular)
   Genes: TRQ2_0124

23. dodecanoyl-[acyl-carrier-protein]:malonyl-[acyl-carrier-protein] C-acyltransferase (decarboxylating) (MNXR54913_i), EC 2.3.1.179, 2.3.1.180, 2.3.1.41, 2.3.1.85, 2.3.1.86
   CO(2) + 3-Oxotetradecanoyl-[acp] + holo-[acyl-carrier protein] ⇌ carboxyacetyl-[acyl-carrier protein] + a dodecanoyl-[acp]  (intracellular)
   Genes: TRQ2_0124

24. Dodecanoyl-[acyl-carrier protein]:malonyl-CoA C-acyltransferase(decarboxylating, oxoacyl- and enoyl-reducing) (MNXR55308_i), EC 1.3.1.9, 2.3.1.86
   H(+) + NADH(2-) + trans-Dodec-2-enoyl-[acp] ⇌ a dodecanoyl-[acp] + NAD(+)  (intracellular)
   Genes: TRQ2_0126

25. Dodecanoyl-[acyl-carrier protein]: malonyl-CoA C-acyltransferase(decarboxylating, oxoacyl- and enoyl-reducing and thioester-hydrolysing) (MNXR55309_i), EC 1.3.1.10, 2.3.1.85
   H(+) + trans-Dodec-2-enoyl-[acp] + NADPH ⇌ NADP(+) + a dodecanoyl-[acp]  (intracellular)
   Genes: TRQ2_0126

26. Dodecanoyl-[acyl-carrier-protein] hydrolase (MNXR36855_i), EC 3.1.2.14, 3.1.2.21
   H2O + a dodecanoyl-[acp] ⇌ H(+) + laurate + holo-[acyl-carrier protein]  (intracellular)

27. Decanoyl-[acyl-carrier protein]:malonyl-[acyl-carrier-protein] C-acyltransferase (decarboxylating) (MNXR36128_i), EC 2.3.1.179, 2.3.1.180, 2.3.1.41, 2.3.1.85, 2.3.1.86
   CO(2) + 3-Oxododecanoyl-[acp] + holo-[acyl-carrier protein] ⇌ decanoyl-[acyl-carrier protein] + carboxyacetyl-[acyl-carrier protein]  (intracellular)
   Genes: TRQ2_0124

28. Decanoyl-[acyl-carrier protein]:malonyl-CoA C-acyltransferase(decarboxylating, oxoacyl- and enoyl-reducing) (MNXR1825_i), EC 1.3.1.9, 2.3.1.86
   H(+) + NADH(2-) + trans-Dec-2-enoyl-[acp] ⇌ decanoyl-[acyl-carrier protein] + NAD(+)  (intracellular)
   Genes: TRQ2_0126

29. Decanoyl-[acyl-carrier protein]:malonyl-CoA C-acyltransferase(decarboxylating, oxoacyl- and enoyl-reducing and thioester-hydrolysing) (MNXR1826_i), EC 1.3.1.10, 2.3.1.85
   H(+) + trans-Dec-2-enoyl-[acp] + NADPH ⇌ decanoyl-[acyl-carrier protein] + NADP(+)  (intracellular)
   Genes: TRQ2_0126

30. Octanoyl-[acyl-carrier protein]:malonyl-CoA C-acyltransferase(decarboxylating, oxoacyl- and enoyl-reducing and thioester-hydrolysing) (MNXR1848_i), EC 1.3.1.10, 2.3.1.85
   H(+) + trans-Oct-2-enoyl-[acp] + NADPH ⇌ NADP(+) + octanoyl-[acyl-carrier protein]  (intracellular)
   Genes: TRQ2_0126

31. Hexanoyl-[acyl-carrier protein]:oxoacyl- and enoyl-reducing and thioester-hydrolysing) (MNXR1846_i), EC 1.3.1.10, 2.3.1.85
   H(+) + trans-Hex-2-enoyl-[acp] + NADPH ⇌ Hexanoyl-[acp] + NADP(+)  (intracellular)
   Genes: TRQ2_0126

32. Hexanoyl-[acyl-carrier protein]:malonyl-CoA C-acyltransferase(decarboxylating, oxoacyl- and enoyl-reducing) (MNXR1845_i), EC 1.3.1.9, 2.3.1.86
   H(+) + NADH(2-) + trans-Hex-2-enoyl-[acp] ⇌ Hexanoyl-[acp] + NAD(+)  (intracellular)
   Genes: TRQ2_0126

33. hexanoyl-[acyl-carrier protein]:malonyl-[acyl-carrier-protein] C-acyltransferase (decarboxylating) (MNXR36126_i), EC 2.3.1.179, 2.3.1.180, 2.3.1.41, 2.3.1.85, 2.3.1.86
   CO(2) + 3-Oxooctanoyl-[acp] + holo-[acyl-carrier protein] ⇌ carboxyacetyl-[acyl-carrier protein] + Hexanoyl-[acp]  (intracellular)
   Genes: TRQ2_0124

34. Octanoyl-[acyl-carrier protein]:malonyl-[acyl-carrier-protein] C-acyltransferase (decarboxylating) (MNXR36127_i), EC 2.3.1.179, 2.3.1.180, 2.3.1.41, 2.3.1.85, 2.3.1.86
   CO(2) + 3-Oxodecanoyl-[acp] + holo-[acyl-carrier protein] ⇌ carboxyacetyl-[acyl-carrier protein] + octanoyl-[acyl-carrier protein]  (intracellular)
   Genes: TRQ2_0124

35. butyryl-[acyl-carrier protein]:malonyl-[acyl-carrier-protein] C-acyltransferase (decarboxylating) (MNXR36125_i), EC 2.3.1.179, 2.3.1.180, 2.3.1.41, 2.3.1.85, 2.3.1.86
   CO(2) + 3-Oxohexanoyl-[acp] + holo-[acyl-carrier protein] ⇌ carboxyacetyl-[acyl-carrier protein] + Butyryl-[acp]  (intracellular)
   Genes: TRQ2_0124

36. Butyryl-[acyl-carrier protein]:malonyl-CoA C-acyltransferase(decarboxylating, oxoacyl- and enoyl-reducing) (MNXR1843_i), EC 1.3.1.9, 2.3.1.86
   H(+) + NADH(2-) + But-2-enoyl-[acyl-carrier protein] ⇌ Butyryl-[acp] + NAD(+)  (intracellular)
   Genes: TRQ2_0126

37. Butyryl-[acyl-carrier protein]:malonyl-CoA C-acyltransferase(decarboxylating, oxoacyl- and enoyl-reducing and thioester-hydrolysing) (MNXR1844_i), EC 1.3.1.10
   H(+) + But-2-enoyl-[acyl-carrier protein] + NADPH ⇌ Butyryl-[acp] + NADP(+)  (intracellular)
   Genes: TRQ2_0126

38. Octanoyl-[acyl-carrier protein]:malonyl-CoA C-acyltransferase(decarboxylating, oxoacyl- and enoyl-reducing) (MNXR1847_i), EC 1.3.1.9, 2.3.1.86
   H(+) + NADH(2-) + trans-Oct-2-enoyl-[acp] ⇌ NAD(+) + octanoyl-[acyl-carrier protein]  (intracellular)
   Genes: TRQ2_0126

39. R07765 (MNXR1839_i), EC 1.3.1.93
   H(+) + NADH(2-) + (2E)-Octadecenoyl-[acp] ⇌ Octadecanoyl-[acyl-carrier protein] + NAD(+)  (intracellular)
   Genes: TRQ2_0126

40. Malonyl-CoA:[acyl-carrier-protein] S-malonyltransferase (MNXR35619_i), EC 2.3.1.0, 2.3.1.39, 2.3.1.85, 2.3.1.86
   CoA + carboxyacetyl-[acyl-carrier protein] ⇌ malonyl-CoA(5-) + holo-[acyl-carrier protein]  (intracellular)
   Genes: TRQ2_0128

41. Acyl-[acyl-carrier-protein]:malonyl-[acyl-carrier-protein] C-acyltransferase (decarboxylating) (MNXR36022_i), EC 2.3.1.179, 2.3.1.180, 2.3.1.41, 2.3.1.85, 2.3.1.86
   acetyl-[acyl-carrier protein] + carboxyacetyl-[acyl-carrier protein] ⇌ acetoacetyl-[acyl-carrier protein] + CO(2) + holo-[acyl-carrier protein]  (intracellular)
   Genes: TRQ2_0124